AGORA2 Proteus vulgaris NCTC13145: Lysine metabolism
Organism: Proteus vulgaris NCTC13145
8 reactions and 8 genes.
Reactions are grouped by the subsystem they have in other AGORA2 strains.

- H2O + N6-Acetyl-LL-2,6-diaminoheptanedioate <=> LL-2,6-Diaminoheptanedioate + Acetate in the cytoplasm. N-acetyl-L,L-diaminopimelate deacetylase (EC 3.5.1.47), encoded by Proteus_vulgaris_NCTC13145__.RAST.CDS.1863. MetaNetX MNXR6536.
- LL-2,6-Diaminoheptanedioate <=> meso-2,6-Diaminoheptanedioate in the cytoplasm. diaminopimelate epimerase (EC 5.1.1.7), encoded by Proteus_vulgaris_NCTC13145__.RAST.CDS.1970. MetaNetX MNXR1432.
- meso-2,6-Diaminoheptanedioate + H+ => CO2 + L-lysine in the cytoplasm. diaminopimelate decarboxylase (EC 4.1.1.20), encoded by Proteus_vulgaris_NCTC13145__.RAST.CDS.2845. MetaNetX MNXR1430.
- L-lysine <=> (3S)-3,6-Diaminohexanoate in the cytoplasm. Lysine 2,3-aminomutase (EC 5.4.3.2), encoded by Proteus_vulgaris_NCTC13145__.RAST.CDS.1206. MetaNetX MNXR3345.
- L-2-Amino-6-oxopimelate => H2O + H+ + 2,3,4,5-Tetrahydrodipicolinate in the cytoplasm. L-2-Amino-6-oxopimelate conversion to 2,3,4,5-Tetrahydrodipicolinate (spontaneous), no gene assigned. MetaNetX MNXR15641.
- H2O + Succinyl-CoA + 2,3,4,5-Tetrahydrodipicolinate => CoA + N-Succinyl-2-L-amino-6-oxoheptanedioate in the cytoplasm. tetrahydrodipicolinate succinylase (EC 2.3.1.117), encoded by Proteus_vulgaris_NCTC13145__.RAST.CDS.987 or Proteus_vulgaris_NCTC13145__.RAST.CDS.988. MetaNetX MNXR5036.
- 2-Oxoglutarate + N-Succinyl-LL-2,6-diaminoheptanedioate <=> L-glutamate + N-Succinyl-2-L-amino-6-oxoheptanedioate in the cytoplasm. succinyldiaminopimelate transaminase (EC 2.6.1.17), encoded by Proteus_vulgaris_NCTC13145__.RAST.CDS.1425. MetaNetX MNXR32377.
- H2O + N-Succinyl-LL-2,6-diaminoheptanedioate => LL-2,6-Diaminoheptanedioate + Succinate in the cytoplasm. succinyl-diaminopimelate desuccinylase (EC 3.5.1.18), encoded by Proteus_vulgaris_NCTC13145__.RAST.CDS.3418. MetaNetX MNXR4792.

Genes: Proteus_vulgaris_NCTC13145__.RAST.CDS.1863, Proteus_vulgaris_NCTC13145__.RAST.CDS.2845, Proteus_vulgaris_NCTC13145__.RAST.CDS.1970, Proteus_vulgaris_NCTC13145__.RAST.CDS.1206, Proteus_vulgaris_NCTC13145__.RAST.CDS.3418, Proteus_vulgaris_NCTC13145__.RAST.CDS.1425, Proteus_vulgaris_NCTC13145__.RAST.CDS.987, Proteus_vulgaris_NCTC13145__.RAST.CDS.988